Organism: Homo sapiens

Predicted complexes listed under this subunit:
1. [this subunit], PHLPP2 [hu.MAP]
2. [this subunit], DMWD [hu.MAP2, hu.MAP3]
3. [this subunit], PHLPP2, WDR20 [CFinder, Compleat]

Subunit: USP46